Protein biosynthesis > ribosome biogenesis > large ribosomal subunit (LSU) > LSU processome > pre-60S ribosomal subunit nuclear assembly > PES-BOP1-WDR12 (PeBoW) complex > component PES
Chara braunii, MapMan bin assignment (PLAZA 5.0)

Identifier: 17.1.2.2.1.10.1
Parent bin: Protein biosynthesis > ribosome biogenesis > large ribosomal subunit (LSU) > LSU processome > pre-60S ribosomal subunit nuclear assembly > PES-BOP1-WDR12 (PeBoW) complex

Genes assigned to this bin (1):
- CBR_g38896
